Organism: Candidatus Accumulibacter regalis. Proteins placed by automatic annotation (unreviewed entries).

Member: thymidylate synthase (EC 2.1.1.45). Genes: thyA (AW11_02985, A0A011QBT9)
  dUMP + (6R)-5,10-methylene-5,6,7,8-tetrahydrofolate = 7,8-dihydrofolate + dTMP [RHEA:12104]

Pathway: dTTP biosynthesis (pyrimidine metabolism) in Candidatus Accumulibacter regalis.
